A KEGG organism pathway
Organism: Rhodospirillum rubrum ATCC 11170 (Prokaryotes > Bacteria > Alphaproteobacteria > Rhodospirillum)
Derived from the reference map by orthology, which does not show that the pathway is active here.

## Reactions
  1D-myo-Inositol 3-phosphate => myo-Inositol. 1D-myo-Inositol 3-phosphate + H2O <=> myo-Inositol + Orthophosphate (R01187, EC 3.1.3.25). Catalysed by myo-inositol-1(or 4)-monophosphatase: Rru_A1076.
  Inositol 1-phosphate => myo-Inositol. Inositol 1-phosphate + H2O <=> myo-Inositol + Orthophosphate (R01185, EC 3.1.3.25). Catalysed by myo-inositol-1(or 4)-monophosphatase: Rru_A1076.
  3-Oxopropanoate => Acetyl-CoA. 3-Oxopropanoate + CoA + NAD+ <=> Acetyl-CoA + CO2 + NADH + H+ (R00705, EC 1.2.1.18, 1.2.1.27). Catalysed by malonate-semialdehyde dehydrogenase (acetylating) / methylmalonate-semialdehyde dehydrogenase: Rru_A1542, Rru_A2071.
  3-Oxopropanoate => Acetyl-CoA. 3-Oxopropanoate + CoA + NADP+ <=> Acetyl-CoA + CO2 + NADPH + H+ (R00706, EC 1.2.1.18). Catalysed by malonate-semialdehyde dehydrogenase (acetylating) / methylmalonate-semialdehyde dehydrogenase: Rru_A1542, Rru_A2071.
  Glycerone phosphate => D-Glyceraldehyde 3-phosphate. D-Glyceraldehyde 3-phosphate <=> Glycerone phosphate (R01015, EC 5.3.1.1). Catalysed by triosephosphate isomerase (TIM): Rru_A1889.
  myo-Inositol 4-phosphate => myo-Inositol. myo-Inositol 4-phosphate + H2O <=> myo-Inositol + Orthophosphate (R01186, EC 3.1.3.25). Catalysed by myo-inositol-1(or 4)-monophosphatase: Rru_A1076.

Name of this pathway: Inositol phosphate metabolism - Rhodospirillum rubrum ATCC 11170
KEGG pathway rru00562
Class: Metabolism > Carbohydrate metabolism
